Organism: Brassica rapa
Source: MapMan bin assignment (PLAZA 5.0)

Genes assigned to this bin (1):
- BraA09t37389Z

MapMan bin: Cell wall organisation > pectin > modification and degradation > polygalacturonase activities > non-catalytic polygalacturonase regulator
Identifier: 21.3.5.1.4
Parent bin: Cell wall organisation > pectin > modification and degradation > polygalacturonase activities
